TRNA-queuosine biosynthesis in Marinobacter oulmenensis

Class: tRNA modification. Proteins placed by automatic annotation (unreviewed entries).

Member: preQ1 synthase (EC 1.7.1.13). Genes: queF (HNR38_000808, A0A840UGP7)
  7-aminomethyl-7-carbaguanine + 2 NADP(+) = 7-cyano-7-carbaguanine + 2 NADPH + 3 H(+) [RHEA:13409]
Member: tRNA-guanosine(34) preQ1 transglycosylase (EC 2.4.2.29). Genes: tgt (HNR38_000822, A0A840UAS5)
  7-aminomethyl-7-carbaguanine + guanosine(34) in tRNA = 7-aminomethyl-7-carbaguanosine(34) in tRNA + guanine [RHEA:24104]
Member: S-adenosylmethionine:tRNA ribosyltransferase-isomerase (EC 2.4.99.17). Genes: queA (HNR38_000821, A0A840U5D2)
  7-aminomethyl-7-carbaguanosine(34) in tRNA + S-adenosyl-L-methionine = epoxyqueuosine(34) in tRNA + adenine + L-methionine + 2 H(+) [RHEA:32155]
Member: epoxyqueuosine reductase (EC 1.17.99.6). Genes: queG (HNR38_002558, A0A840UCY4)
  epoxyqueuosine(34) in tRNA + AH2 = queuosine(34) in tRNA + A + H2O [RHEA:32159]
